Glycolysis in Stenotrophomonas terrae

Class: Carbohydrate degradation. Proteins placed by automatic annotation (unreviewed entries).

Sub-pathway: D-glyceraldehyde 3-phosphate and glycerone phosphate from D-glucose
Step 2 of 4: glucose-6-phosphate isomerase (EC 5.3.1.9). Genes: pgi (ABB27_08325, A0A0R0CQH9)
  alpha-D-glucose 6-phosphate = beta-D-fructose 6-phosphate [RHEA:11816]
Step 3 of 4: diphosphate--fructose-6-phosphate 1-phosphotransferase (EC 2.7.1.90). Genes: pfp (ABB27_07285, A0A0R0CR02)
  beta-D-fructose 6-phosphate + diphosphate = beta-D-fructose 1,6-bisphosphate + phosphate + H(+) [RHEA:13613]
Step 4 of 4: fructose-bisphosphate aldolase (EC 4.1.2.13). Genes: ABB27_15680 (A0A0R0CJZ8)
  beta-D-fructose 1,6-bisphosphate = D-glyceraldehyde 3-phosphate + dihydroxyacetone phosphate [RHEA:14729]

Sub-pathway: D-glyceraldehyde 3-phosphate from glycerone phosphate
Step 1 of 1: triose-phosphate isomerase (EC 5.3.1.1). Genes: tpiA (ABB27_02860, A0A0R0D180)
  D-glyceraldehyde 3-phosphate = dihydroxyacetone phosphate [RHEA:18585]

Sub-pathway: pyruvate from D-glyceraldehyde 3-phosphate
Step 2 of 5: phosphoglycerate kinase (EC 2.7.2.3). Genes: pgk (ABB27_15665, A0A0R0C706)
  (2R)-3-phosphoglycerate + ATP = (2R)-3-phospho-glyceroyl phosphate + ADP [RHEA:14801]
Step 3 of 5: phosphoglycerate mutase (2,3-diphosphoglycerate-dependent) (EC 5.4.2.11); phosphoglycerate mutase (2,3-diphosphoglycerate-independent) (EC 5.4.2.12). Genes: gpmA (ABB27_02345, A0A0R0D1M4)
  (2R)-2-phosphoglycerate = (2R)-3-phosphoglycerate [RHEA:15901]
Step 4 of 5: phosphopyruvate hydratase (EC 4.2.1.11). Genes: eno (ABB27_08550, A0A0R0CDP4)
  (2R)-2-phosphoglycerate = phosphoenolpyruvate + H2O [RHEA:10164]
Step 5 of 5: pyruvate kinase (EC 2.7.1.40). Genes: ABB27_15675 (A0A0R0CH55)
  pyruvate + ATP = phosphoenolpyruvate + ADP + H(+) [RHEA:18157]
